Organism: Legionella steelei. Proteins placed by automatic annotation (unreviewed entries).

Sub-pathway: CTP from cytidine
Step 1 of 3: uridine/cytidine kinase (EC 2.7.1.48). Genes: udk (Lste_3471, A0A0W0ZDL9)
  cytidine + ATP = CMP + ADP + H(+) [RHEA:24674]
  uridine + ATP = UMP + ADP + H(+) [RHEA:16825]

Pathway: CTP biosynthesis via salvage pathway (pyrimidine metabolism) in Legionella steelei.
